# Oxidative phosphorylation - Lentibacillus sp. CBA3610
KEGG pathway lex00190
Organism: Lentibacillus sp. CBA3610 (Prokaryotes > Bacteria > Bacilli > Lentibacillus)
Derived from the reference map by orthology, which does not show that the pathway is active here.
Only part of this genome's gene assignments is listed here.
Class: Metabolism > Energy metabolism

## Reactions
* Succinate + Quinone => Fumarate + Hydroquinone. Quinone + Succinate <=> Hydroquinone + Fumarate (R02164, EC 1.3.5.1). Catalysed by succinate dehydrogenase flavoprotein subunit: sdhA (Len3610_08375); succinate dehydrogenase iron-sulfur subunit: sdhB (Len3610_03395), sdhB (Len3610_08370).

## Other genes on the map
* Len3610_13545: F0F1 ATP synthase subunit delta [K02113]
* ctaD (Len3610_04240): cytochrome c oxidase subunit I [K02274; EC 7.1.1.9]
* ctaF (Len3610_04250): cytochrome c oxidase subunit IV [K02277; EC 7.1.1.9]
* qoxA (Len3610_01025): cytochrome aa3-600 menaquinol oxidase subunit II [K02826; EC 7.1.1.5]
* qoxB (Len3610_01020): cytochrome aa3-600 menaquinol oxidase subunit I [K02827; EC 7.1.1.5]
* qoxC (Len3610_01015): cytochrome aa3-600 menaquinol oxidase subunit III [K02828; EC 7.1.1.5]
* ppaX (Len3610_10210): pyrophosphatase PpaX [K06019; EC 3.6.1.1]

## Modules complete in this genome
* Cytochrome c oxidase, prokaryotes (M00155)
* Cytochrome aa3-600 menaquinol oxidase (M00416)
